One subsystem of EMBL GEMs Microbacterium ginsengisoli DSM 18659, a genome-scale metabolic model of Microbacterium ginsengisoli DSM 18659: 11 reactions and 14 genes.
The model file names no subsystems; reactions are grouped by the subsystem or pathway that their identifiers have in BiGG, VMH, KEGG or MetaCyc, so a group may be only a fragment of its pathway.

reaction | equation | compartment | EC | gene rule | PMID
2-dehydro-3-deoxy-phosphogluconate aldolase | 2-Dehydro-3-deoxy-D-gluconate 6-phosphate -> Glyceraldehyde 3-phosphate + Pyruvate | cytosol | 4.1.2.55 | WP_045247804.1 or RR49_RS09500 | -
Transaldolase | Glyceraldehyde 3-phosphate + Sedoheptulose 7-phosphate <-> D-Erythrose 4-phosphate + D-Fructose 6-phosphate | cytosol | 2.2.1.2 | tal or RR49_RS09295 | -
Sedoheptulose 1,7-bisphosphate D-glyceraldehyde-3-phosphate-lyase | Sedoheptulose 1,7-bisphosphate <-> Dihydroxyacetone phosphate + D-Erythrose 4-phosphate | cytosol | 4.1.2.13 | RR49_RS07240 | -
Transketolase | D-Erythrose 4-phosphate + D-Xylulose 5-phosphate <-> D-Fructose 6-phosphate + Glyceraldehyde 3-phosphate | cytosol | 2.2.1.1 | WP_048809192.1 | -
Transketolase | Alpha-D-Ribose 5-phosphate + D-Xylulose 5-phosphate <-> Glyceraldehyde 3-phosphate + Sedoheptulose 7-phosphate | cytosol | 2.2.1.1 | WP_048809192.1 | -
Beta-D-Glucose-6-phosphate NADP+ 1-oxoreductase | NADP+ + Beta D glucose 6 phosphate -> 6-phospho-D-glucono-1,5-lactone + H+ + NADPH | cytosol | 1.1.1.49 | RR49_RS02455 | -
Glucose 6-phosphate dehydrogenase | D-Glucose 6-phosphate + NADP+ <-> 6-phospho-D-glucono-1,5-lactone + H+ + NADPH | cytosol | 1.1.1.49 | RR49_RS02455 or zwf | -
6-phosphogluconolactonase | 6-phospho-D-glucono-1,5-lactone + H2O -> 6-Phospho-D-gluconate + H+ | cytosol | 3.1.1.31 | pgl | -
Phosphogluconate dehydrogenase | 6-Phospho-D-gluconate + NADP+ -> CO2 + NADPH + D-Ribulose 5-phosphate | cytosol | 1.1.1.44 | WP_045247444.1 or gndA | -
Ribulose 5-phosphate 3-epimerase | D-Ribulose 5-phosphate <-> D-Xylulose 5-phosphate | cytosol | 5.1.3.1 | rpe | -
Ribose-5-phosphate isomerase | Alpha-D-Ribose 5-phosphate <-> D-Ribulose 5-phosphate | cytosol | 5.3.1.6 | RR49_RS00690 or RR49_RS12280 | -

Subsystem: Pentose phosphate pathway